Pathway: Caffeine metabolism - Acromyrmex echinatior (Panamanian leafcutter ant)
KEGG pathway aec00232
Organism: Acromyrmex echinatior (Panamanian leafcutter ant) (Eukaryotes > Animals > Insects > Hymenoptera)
Projected from a reference pathway through KEGG orthologs, so not all of it need apply to this organism.
Class: Metabolism > Biosynthesis of other secondary metabolites

Reactions:
- 1-Methylxanthine => 1-Methyluric acid. 1-Methylxanthine + H2O + Oxygen <=> 1-Methyluric acid + Hydrogen peroxide (R07942, EC 1.17.3.2). Catalysed by xanthine dehydrogenase/oxidase: ry (105147363), 105150087, 105150088, 105150095.
- 1,3,7-Trimethyluric acid => 3,6,8-Trimethylallantoin. 1,3,7-Trimethyluric acid + Oxygen + 2 H2O <=> 3,6,8-Trimethylallantoin + CO2 + Hydrogen peroxide (R07981, EC 1.7.3.3). Catalysed by urate oxidase: 105151023.
- 1,7-Dimethylxanthine => 1,7-Dimethyluric acid. 1,7-Dimethylxanthine + Oxygen + H2O <=> 1,7-Dimethyluric acid + Hydrogen peroxide (R07977, EC 1.17.3.2). Catalysed by xanthine dehydrogenase/oxidase: ry, 105150087, 105150088, 105150095.
- Theobromine => 3,7-Dimethyluric acid. Theobromine + H2O + Oxygen <=> 3,7-Dimethyluric acid + Hydrogen peroxide (R07978, EC 1.17.3.2). Catalysed by xanthine dehydrogenase/oxidase: ry, 105150087, 105150088, 105150095.
- 7-Methylxanthine => 7-Methyluric acid. 7-Methylxanthine + Oxygen + H2O <=> 7-Methyluric acid + Hydrogen peroxide (R07979, EC 1.17.3.2). Catalysed by xanthine dehydrogenase/oxidase: ry, 105150087, 105150088, 105150095.
